A KEGG organism pathway
Organism: Roseovarius sp. AK1035 (Prokaryotes > Bacteria > Alphaproteobacteria > Roseovarius)
The steps and any description are KEGG's general ones. This genome's genes are matched to them by orthology.

Reaction sequence 1:
1) D-Fructose 6-phosphate => D-Glucosamine 6-phosphate. L-Glutamine + D-Fructose 6-phosphate <=> L-Glutamate + D-Glucosamine 6-phosphate (R00768, EC 2.6.1.16). Catalysed by glutamine---fructose-6-phosphate transaminase (isomerizing): RAK1035_0867.
2) D-Glucosamine 6-phosphate <=> alpha-D-Glucosamine 1-phosphate. alpha-D-Glucosamine 1-phosphate <=> D-Glucosamine 6-phosphate (R02060, EC 5.4.2.10). Catalysed by phosphoglucosamine mutase: RAK1035_0721.
3) alpha-D-Glucosamine 1-phosphate => N-Acetyl-alpha-D-glucosamine 1-phosphate. Acetyl-CoA + alpha-D-Glucosamine 1-phosphate <=> CoA + N-Acetyl-alpha-D-glucosamine 1-phosphate (R05332, EC 2.3.1.157). Catalysed by bifunctional UDP-N-acetylglucosamine pyrophosphorylase / glucosamine-1-phosphate N-acetyltransferase: RAK1035_0866.
4) N-Acetyl-alpha-D-glucosamine 1-phosphate => UDP-N-acetyl-alpha-D-glucosamine. UTP + N-Acetyl-alpha-D-glucosamine 1-phosphate <=> Diphosphate + UDP-N-acetyl-alpha-D-glucosamine (R00416, EC 2.7.7.23). Catalysed by bifunctional UDP-N-acetylglucosamine pyrophosphorylase / glucosamine-1-phosphate N-acetyltransferase: RAK1035_0866.
5) UDP-N-acetyl-alpha-D-glucosamine => UDP-N-acetyl-3-(1-carboxyvinyl)-D-glucosamine. Phosphoenolpyruvate + UDP-N-acetyl-alpha-D-glucosamine <=> UDP-N-acetyl-3-(1-carboxyvinyl)-D-glucosamine + Orthophosphate (R00660, EC 2.5.1.7). Catalysed by UDP-N-acetylglucosamine 1-carboxyvinyltransferase: RAK1035_0417.
6) UDP-N-acetyl-3-(1-carboxyvinyl)-D-glucosamine => UDP-N-acetylmuramate. UDP-N-acetylmuramate + NAD+ <=> UDP-N-acetyl-3-(1-carboxyvinyl)-D-glucosamine + NADH + H+ (R03191, EC 1.3.1.98). Catalysed by UDP-N-acetylmuramate dehydrogenase: RAK1035_3895. Alternatively: UDP-N-acetylmuramate + NADP+ <=> UDP-N-acetyl-3-(1-carboxyvinyl)-D-glucosamine + NADPH + H+ (R03192, EC 1.3.1.98). Catalysed by UDP-N-acetylmuramate dehydrogenase: RAK1035_3895.

Reaction sequence 2:
1) alpha-D-Glucose => alpha-D-Glucose 6-phosphate. ATP + alpha-D-Glucose <=> ADP + alpha-D-Glucose 6-phosphate (R01786, EC 2.7.1.2). Catalysed by glucokinase: RAK1035_1433.
2) alpha-D-Glucose 6-phosphate <=> D-Glucose 1-phosphate. D-Glucose 1-phosphate <=> alpha-D-Glucose 6-phosphate (R00959, EC 5.4.2.2). Catalysed by phosphomannomutase / phosphoglucomutase: RAK1035_0191.
3) D-Glucose 1-phosphate <=> UDP-glucose. UTP + D-Glucose 1-phosphate <=> Diphosphate + UDP-glucose (R00289, EC 2.7.7.9). Catalysed by UTP--glucose-1-phosphate uridylyltransferase: RAK1035_0998.

Reaction sequence 3:
1) D-Fructose 6-phosphate <=> D-Mannose 6-phosphate. D-Mannose 6-phosphate <=> D-Fructose 6-phosphate (R00772, EC 5.3.1.8). Catalysed by mannose-1-phosphate guanylyltransferase / mannose-6-phosphate isomerase: RAK1035_3338.
2) D-Mannose 6-phosphate <=> D-Mannose 1-phosphate (R01818, EC 5.4.2.8). Catalysed by phosphomannomutase / phosphoglucomutase: RAK1035_0191.
3) D-Mannose 1-phosphate <=> GDP-mannose. GTP + D-Mannose 1-phosphate <=> Diphosphate + GDP-mannose (R00885, EC 2.7.7.13). Catalysed by mannose-1-phosphate guanylyltransferase / mannose-6-phosphate isomerase: RAK1035_3338.

Reaction sequence 4:
1) UDP-glucose => UDP-glucuronate. UDP-glucose + H2O + 2 NAD+ <=> UDP-glucuronate + 2 NADH + 2 H+ (R00286, EC 1.1.1.22). Catalysed by UDPglucose 6-dehydrogenase: RAK1035_0722.
2) UDP-glucuronate <=> UDP-D-galacturonate (R01385, EC 5.1.3.6). Catalysed by UDP-glucuronate 4-epimerase: RAK1035_2065.

Reaction sequence 5 (genes listed for only part of it):
1) 1,6-Anhydro-N-acetyl-beta-muramate => N-Acetylmuramic acid 6-phosphate. ATP + 1,6-Anhydro-N-acetyl-beta-muramate + H2O <=> ADP + N-Acetylmuramic acid 6-phosphate (R12755, EC 2.7.1.170). Catalysed by anhydro-N-acetylmuramic acid kinase: RAK1035_3184.
2) N-Acetylmuramic acid 6-phosphate => N-Acetylmuramate. Reaction R11785. No gene is listed for this step.
3) N-Acetylmuramate => N-Acetylmuramic acid alpha-1-phosphate. N-Acetylmuramate + ATP <=> N-Acetylmuramic acid alpha-1-phosphate + ADP (R11024, EC 2.7.1.221). Catalysed by N-acetylmuramate 1-kinase: RAK1035_0899.
4) N-Acetylmuramic acid alpha-1-phosphate => UDP-N-acetylmuramate. N-Acetylmuramic acid alpha-1-phosphate + UTP <=> UDP-N-acetylmuramate + Diphosphate (R11025, EC 2.7.7.99). Catalysed by N-acetyl-alpha-D-muramate 1-phosphate uridylyltransferase: RAK1035_0898.

Further reactions:
- UDP-glucose <=> UDP-alpha-D-galactose (R00291, EC 5.1.3.2). Catalysed by UDP-glucose 4-epimerase: RAK1035_0999.
- N-Acetyl-D-glucosamine => N-Acetyl-alpha-D-glucosamine 1-phosphate. N-Acetyl-D-glucosamine + ATP <=> N-Acetyl-alpha-D-glucosamine 1-phosphate + ADP (R08968, EC 2.7.1.162, 2.7.1.-). Catalysed by N-acetylmuramate 1-kinase: RAK1035_0899.
- Chitobiose => N-Acetyl-D-glucosamine. Chitobiose + H2O <=> 2 N-Acetyl-D-glucosamine (R00022, EC 3.2.1.52). Catalysed by beta-N-acetylhexosaminidase: RAK1035_3150.
- alpha-D-Glucose 6-phosphate <=> beta-D-Fructose 6-phosphate (R02740, EC 5.3.1.9). Catalysed by glucose-6-phosphate isomerase: RAK1035_3415.
- alpha-D-Glucose 6-phosphate <=> D-Fructose 6-phosphate (R13199, EC 5.3.1.9). Catalysed by glucose-6-phosphate isomerase: RAK1035_3415.
- D-Glucose 1-phosphate => dTDP-glucose. dTTP + D-Glucose 1-phosphate <=> Diphosphate + dTDP-glucose (R02328, EC 2.7.7.24). Catalysed by glucose-1-phosphate thymidylyltransferase: RAK1035_1683.
- D-Mannose => D-Mannose 6-phosphate. Protein N(pi)-phospho-L-histidine + D-Mannose <=> Protein histidine + D-Mannose 6-phosphate (R02630, EC 2.7.1.191). Catalysed by mannose PTS system EIIA component: RAK1035_2130.

The pathway described above: Amino sugar and nucleotide sugar metabolism - Roseovarius sp. AK1035
KEGG pathway rok00520
Class: Metabolism > Glycan biosynthesis and metabolism

Modules complete in this genome:
- UDP-Glc biosynthesis, Glc => UDP-Glc (M00549)
- UDP-GlcNAc biosynthesis, prokaryotes, Fru-6P => UDP-GlcNAc (M00909)
- UDP-MurNAc biosynthesis, Fru-6P => UDP-MurNAc (M00995)
- UDP-GlcA/GalA biosynthesis, UDP-Glc => UDP-GlcA => UDP-GalA (M00999)
- GDP-Man biosynthesis, Fru-6P => GDP-Man (M01000)
